MapMan bin: Cellular respiration > oxidative phosphorylation > cytochrome c > cytochrome c protein
Species: Asparagus officinalis
Database: MapMan bin assignment (PLAZA 5.0)
Identifier: 2.4.4.1
Parent bin: Cellular respiration > oxidative phosphorylation > cytochrome c

Genes assigned to this bin (3):
- evm.TU.AsparagusV1_04.2790.V1.1
- evm.TU.AsparagusV1_09.376.V1.1
- evm.TU.AsparagusV1_Unassigned.1009.V1.1
